Selenocysteinyl-tRNA(Sec) biosynthesis in Monilinia vaccinii-corymbosi

Class: Aminoacyl-tRNA biosynthesis. Proteins placed by automatic annotation (unreviewed entries).

Other members. Genes: DSL72_004306 (A0A8A3P8P0), DSL72_007666 (A0A8A3PHK7)
